Organism: Homo sapiens

Components:
SELENOF (Selenoprotein F, UniProt O60613)
WNT5A (Protein Wnt-5a, UniProt P41221)
CLEC4C (C-type lectin domain family 4 member C, UniProt Q8WTT0)
UGGT1 (UDP-glucose:glycoprotein glucosyltransferase 1, UniProt Q9NYU2)

hu.MAP: huMAP3_12557.1
Evidence: machine learning method evidence used in automatic assertion (ECO:0008004)

Complex: Predicted complex CLEC4C-SELENOF-UGGT1-WNT5A
Complex Portal accession: CPX-11039